Path2Models BMID000000140835: Various types of N-glycan biosynthesis
Organism: Zea mays
15 reactions and 24 genes.
The model assigns no subsystems; reactions are grouped by the KEGG pathway of their KEGG reaction, so a group may be only a fragment of its pathway. Arrows are two-way because the pipeline did not curate directions.

- UDP + MNXM4136 <-> UDP-N-acetyl-alpha-D-glucosamine(2-) + MNXM7900 in the intracellular. MNXR59986_i (EC 2.4.1.143), encoded by LOC100381400. KEGG R05985.
- 2 H2O + MNXM9313 <-> 2 D-mannopyranose + MNXM7900 in the intracellular. R05984_c (EC 3.2.1.114), encoded by LOC100502340. KEGG R05984.
- 4 H2O + MNXM6479 <-> 4 D-mannopyranose + MNXM9328 in the intracellular. R05982_c (EC 3.2.1.113), encoded by LOC100282405 or LOC100502479. KEGG R05982.
- UDP + MNXM9313 <-> UDP-N-acetyl-alpha-D-glucosamine(2-) + MNXM9328 in the intracellular. R05983_c (EC 2.4.1.101), encoded by LOC100274447. KEGG R05983.
- H(+) + UDP + N,N'-Diacetylchitobiosyldiphosphodolichol <-> UDP-N-acetyl-alpha-D-glucosamine(2-) + N-Acetyl-D-glucosaminyldiphosphodolichol in the intracellular. UDP-N-acetyl-D-glucosamine:N-acetyl-D-glucosaminyl diphosphodolichol N-acetyl-D-glucosaminyltransferase (EC 2.4.1.141), encoded by LOC100274149 or LOC100285424 or LOC100217271 or LOC100280032. KEGG R04494, R05970.
- H2O + MNXM6479 <-> D-mannopyranose + MNXM7899 in the intracellular. alpha 1,2-mannosyloligosaccharide alpha-D-mannohydrolase (EC 3.2.1.113), encoded by LOC100282405 or LOC100502479. KEGG R06722.
- Dolichyl diphosphate + MNXM9288 <-> Protein asparagine + MNXM9308 in the intracellular. R05976_c (EC 2.4.99.18), encoded by LOC100192699 or LOC100279881 or LOC100382512 or LOC100191802 or LOC100273881 or LOC100274092 or LOC100279928 or LOC100282286 or LOC100285254. KEGG R05976.
- Dolichyl phosphate + MNXM9273 <-> Dolichyl phosphate D-mannose + MNXM9265 in the intracellular. MNXR36298_i (EC 2.4.1.260), encoded by LOC100282442. KEGG R06260.
- Dolichyl phosphate + MNXM9262 <-> Dolichyl phosphate D-mannose + (alpha-D-Mannosyl)4-beta-D-mannosyl-diacetylchitobiosyldiphosphodolichol in the intracellular. R06258_c (EC 2.4.1.258), encoded by LOC100276684. KEGG R06258.
- Dolichyl phosphate D-mannose + MNXM9273 <-> (alpha-D-Mannosyl)8-beta-D-mannosyl-diacetylchitobiosyldiphosphodolichol + Dolichyl phosphate in the intracellular. R06261_c (EC 2.4.1.261), encoded by LOC100282615. KEGG R06261.
- GDP-alpha-D-mannose + MNXM9326 <-> GDP(2-) + (alpha-D-Mannosyl)4-beta-D-mannosyl-diacetylchitobiosyldiphosphodolichol in the intracellular. glycosyl transferase family 1 protein (EC 2.4.1.131), encoded by LOC100274516. KEGG R06128.
- GDP(2-) + alpha-D-Mannosyl-beta-D-mannosyl-diacetylchitobiosyldiphosphodolichol <-> beta-D-Mannosyldiacetylchitobiosyldiphosphodolichol + GDP-alpha-D-mannose in the intracellular. GDPmannose:glycolipid 1,3-alpha-D-mannosyltransferase (EC 2.4.1.132), encoded by LOC100279297. KEGG R05002, R05973.
- GDP(2-) + beta-D-Mannosyldiacetylchitobiosyldiphosphodolichol <-> N,N'-Diacetylchitobiosyldiphosphodolichol + GDP-alpha-D-mannose in the intracellular. GDPmannose:chitobiosyldiphosphodolichol beta-D-mannosyltransferase (EC 2.4.1.142), encoded by LOC100282626. KEGG R04502, R05972.
- GDP-alpha-D-mannose + MNXM9296 <-> GDP(2-) + MNXM9326 in the intracellular. GDP-mannose:glycolipid 1,2-alpha-D-mannosyltransferase (EC 2.4.1.131), encoded by LOC100274516. KEGG R06127.
- GDP(2-) + MNXM9296 <-> alpha-D-Mannosyl-beta-D-mannosyl-diacetylchitobiosyldiphosphodolichol + GDP-alpha-D-mannose in the intracellular. GDP-D-mannose:D-Man-alpha-(1->3)-D-Man-beta-(1->4)-D-GlcNAc-beta-(1->4)-D-GlcNAc-diphosphodolichol alpha-6-mannosyltransferase (EC 2.4.1.257), encoded by LOC100279297. KEGG R06238.